# Photosynthesis > photophosphorylation > photosystem II > photosynthetic acclimation

Organism: Galdieria sulphuraria
Source: MapMan bin assignment (Mercator4 X4, Ensembl Plants 39)

Photosynthesis > photophosphorylation > photosystem II > photosynthetic acclimation > APE acclimation factor (1):
- Gasu_22820 (uncharacterized protein)

Identifier: 1.1.1.4
Parent bin: Photosynthesis > photophosphorylation > photosystem II
Child terms with annotated genes: Photosynthesis > photophosphorylation > photosystem II > photosynthetic acclimation > APE acclimation factor (1)
